Organism: Capsicum annuum
Source: MapMan bin assignment (PLAZA 5.0)

Genes assigned to this bin (5):
CAN.G1126.8, CAN.G93.27, CAN.G874.56, CAN.G497.2, CAN.G93.26

MapMan bin: Solute transport > channels > MCU calcium uniporter complex > channel component MCU
Identifier: 24.3.15.1
Parent bin: Solute transport > channels > MCU calcium uniporter complex
